Purine nucleoside salvage in Nocardia nova SH22a

Class: Purine metabolism. Proteins placed by automatic annotation (unreviewed entries).

Member: purine-nucleoside phosphorylase (EC 2.4.2.1). Genes: punA (NONO_c11250, W5T9Q5)
  a purine 2'-deoxy-D-ribonucleoside + phosphate = a purine nucleobase + 2-deoxy-alpha-D-ribose 1-phosphate [RHEA:36431]
